Fructose and mannose metabolism - Clostridium manihotivorum
KEGG pathway cmah00051
Organism: Clostridium manihotivorum (Prokaryotes > Bacteria > Clostridia > Clostridium)
Projected from a reference pathway through KEGG orthologs, so not all of it need apply to this organism.
Class: Metabolism > Carbohydrate metabolism

[GDP-L-Fuc biosynthesis, GDP-Man => GDP-L-Fuc (module M01016, complete in this genome)]
1. GDP-mannose => GDP-4-dehydro-6-deoxy-D-mannose. GDP-mannose <=> GDP-4-dehydro-6-deoxy-D-mannose + H2O (R00888, EC 4.2.1.47). Catalysed by GDPmannose 4,6-dehydratase: gmd (C1I91_25480), gmd (C1I91_25635).
2. GDP-4-dehydro-6-deoxy-D-mannose => GDP-L-fucose. GDP-L-fucose + NADP+ <=> GDP-4-dehydro-6-deoxy-D-mannose + NADPH + H+ (R05692, EC 1.1.1.271). Catalysed by GDP-L-fucose synthase: C1I91_25475, C1I91_25600.

[GDP-Man biosynthesis, Fru-6P => GDP-Man (module M01000, partly present)]
1. D-Fructose 6-phosphate <=> D-Mannose 6-phosphate. D-Mannose 6-phosphate <=> D-Fructose 6-phosphate (R00772, EC 5.3.1.8). Catalysed by mannose-6-phosphate isomerase: manA (C1I91_20925).
2. D-Mannose 6-phosphate <=> D-Mannose 1-phosphate. Reaction R01818. No gene is listed for this step.
3. D-Mannose 1-phosphate => GDP-mannose. GTP + D-Mannose 1-phosphate <=> Diphosphate + GDP-mannose (R00885, EC 2.7.7.13). Catalysed by mannose-1-phosphate guanylyltransferase: C1I91_04515, C1I91_25345, C1I91_25490, C1I91_25640.

[Further reactions]
D-Fructose => D-Fructose 6-phosphate. ATP + D-Fructose <=> ADP + D-Fructose 6-phosphate (R00760, EC 2.7.1.4). Catalysed by fructokinase: C1I91_26095.
D-Fructose 6-phosphate => D-Fructose 1,6-bisphosphate. ATP + D-Fructose 6-phosphate <=> ADP + D-Fructose 1,6-bisphosphate (R00756, EC 2.7.1.11). Catalysed by 6-phosphofructokinase 1: pfkA (C1I91_26785); ATP-dependent phosphofructokinase / diphosphate-dependent phosphofructokinase: C1I91_20910, C1I91_22580.
D-Fructose 6-phosphate <=> D-Fructose 1,6-bisphosphate. Diphosphate + D-Fructose 6-phosphate <=> Orthophosphate + D-Fructose 1,6-bisphosphate (R00764, EC 2.7.1.90). Catalysed by ATP-dependent phosphofructokinase / diphosphate-dependent phosphofructokinase: C1I91_20910, C1I91_22580.
D-Fructose 1,6-bisphosphate <=> D-Glyceraldehyde 3-phosphate. D-Fructose 1,6-bisphosphate <=> Glycerone phosphate + D-Glyceraldehyde 3-phosphate (R01068, EC 4.1.2.13). Catalysed by fructose-bisphosphate aldolase, class II: fba (C1I91_25030).
D-Glyceraldehyde 3-phosphate <=> Glycerone phosphate (R01015, EC 5.3.1.1). Catalysed by triosephosphate isomerase (TIM): C1I91_24760.
D-Fructose 1-phosphate <=> Glycerone phosphate + D-Glyceraldehyde (R02568, EC 4.1.2.13). Catalysed by fructose-bisphosphate aldolase, class II: fba.
D-Fructose 1-phosphate => D-Fructose 1,6-bisphosphate. ATP + D-Fructose 1-phosphate <=> ADP + D-Fructose 1,6-bisphosphate (R13203, EC 2.7.1.56). Catalysed by 1-phosphofructokinase: pfkB (C1I91_00130).
D-Fructose => D-Fructose 1-phosphate. Protein N(pi)-phospho-L-histidine + D-Fructose <=> Protein histidine + D-Fructose 1-phosphate (R03232, EC 2.7.1.202). Catalysed by fructose PTS system EIIBC or EIIC component: C1I91_00120.
D-Mannose => D-Mannose 6-phosphate. Protein N(pi)-phospho-L-histidine + D-Mannose <=> Protein histidine + D-Mannose 6-phosphate (R02630, EC 2.7.1.191). Catalysed by mannose PTS system EIIA component: C1I91_23750; mannose PTS system EIIAB component: C1I91_11480, C1I91_23745; mannose PTS system EIIC component: C1I91_11485, C1I91_23740; mannose PTS system EIID component: C1I91_11490, C1I91_23735.
1,4-beta-D-Mannan => D-Mannose. 1,4-beta-D-Mannan + (n-1) H2O <=> n D-Mannose (R01332, EC 3.2.1.78). Catalysed by mannan endo-1,4-beta-mannosidase: C1I91_04495.
L-Rhamnose <=> L-Rhamnulose (R02437, EC 5.3.1.14). Catalysed by L-rhamnose isomerase: rhaA (C1I91_22800).
L-Rhamnulose => L-Rhamnulose 1-phosphate. ATP + L-Rhamnulose <=> ADP + L-Rhamnulose 1-phosphate (R03014, EC 2.7.1.5). Catalysed by rhamnulokinase: rhaB (C1I91_22805).
L-Rhamnulose 1-phosphate => (S)-Lactaldehyde + Glycerone phosphate. L-Rhamnulose 1-phosphate <=> Glycerone phosphate + (S)-Lactaldehyde (R02263, EC 4.1.2.19). Catalysed by rhamnulose-1-phosphate aldolase: C1I91_22795.
alpha-D-Glucose <=> D-Fructose (R00878, EC 5.3.1.5). Catalysed by xylose isomerase: xylA (C1I91_16370).
D-Allose 6-phosphate <=> D-Allulose 6-phosphate (R09030, EC 5.3.1.6). Catalysed by ribose 5-phosphate isomerase B: rpiB (C1I91_07100).
D-Mannitol 1-phosphate <=> D-Fructose 6-phosphate. D-Mannitol 1-phosphate + NAD+ <=> D-Fructose 6-phosphate + NADH + H+ (R00758, EC 1.1.1.17). Catalysed by mannitol-1-phosphate 5-dehydrogenase: C1I91_16175.
Mannitol => D-Mannitol 1-phosphate. Protein N(pi)-phospho-L-histidine + Mannitol <=> Protein histidine + D-Mannitol 1-phosphate (R02704, EC 2.7.1.197). Catalysed by mannitol PTS system EIIA component: C1I91_16180; mannitol PTS system EIICBA or EIICB component: C1I91_16190.

[Other genes on the map]
C1I91_10785: N-acylglucosamine 2-epimerase [K29027; EC 5.3.1.7]

[Modules complete in this genome]
GDP-L-Fuc biosynthesis, GDP-Man => GDP-L-Fuc (M01016)
